MapMan bin: Cytoskeleton organisation > nuclear dynamics > nuclear movement
Species: Anthoceros agrestis
Database: MapMan bin assignment (PLAZA 5.0)
Identifier: 20.4.2
Parent bin: Cytoskeleton organisation > nuclear dynamics
Child terms with annotated genes: Cytoskeleton organisation > nuclear dynamics > nuclear movement > SUN-WIP cytoskeleton-nucleoskeleton-linker complex (1)

Cytoskeleton organisation > nuclear dynamics > nuclear movement > SUN-WIP cytoskeleton-nucleoskeleton-linker complex (1):
AagrBONN_evm.TU.Sc2ySwM_344.2065
